L-arginine biosynthesis in Pseudarthrobacter chlorophenolicus A6

Class: Amino-acid biosynthesis. Proteins placed by automatic annotation (unreviewed entries).

Sub-pathway: N(2)-acetyl-L-ornithine from L-glutamate
Step 1 of 4: amino-acid N-acetyltransferase (EC 2.3.1.1); glutamate N-acetyltransferase (EC 2.3.1.35). Genes: argJ (Achl_1498, B8HGC4)
  L-glutamate + acetyl-CoA = N-acetyl-L-glutamate + CoA + H(+) [RHEA:24292]
  N(2)-acetyl-L-ornithine + L-glutamate = N-acetyl-L-glutamate + L-ornithine [RHEA:15349]
Step 4 of 4: acetylornithine transaminase (EC 2.6.1.11). Genes: argD (Achl_1500, B8HGC6)
  N(2)-acetyl-L-ornithine + 2-oxoglutarate = N-acetyl-L-glutamate 5-semialdehyde + L-glutamate [RHEA:18049]

Sub-pathway: carbamoyl phosphate from bicarbonate
Step 1 of 1: carbamoyl-phosphate synthase (glutamine-hydrolyzing) (EC 6.3.5.5). Genes: carA (Achl_2000, B8H8U6)
  hydrogencarbonate + L-glutamine + 2 ATP + H2O = carbamoyl phosphate + L-glutamate + 2 ADP + phosphate + 2 H(+) [RHEA:18633]
  L-glutamine + H2O = L-glutamate + NH4(+) [RHEA:15889]

Sub-pathway: L-arginine from L-ornithine and carbamoyl phosphate
Step 3 of 3: argininosuccinate lyase (EC 4.3.2.1). Genes: argH (Achl_1504, B8HGD0)
  2-(N(omega)-L-arginino)succinate = fumarate + L-arginine [RHEA:24020]

Not placed at a step:
Other members. Genes: argR (Achl_1502, B8HGC8)
